Regulon: Thhalv10010066m.g targets
Species: Eutrema salsugineum
Database: PlantRegMap
Method: promoter motif matches that lie in conserved elements or pass the FunTFBS conservation filter

Targets with a functional binding site (FunTFBS) (67):
Thhalv10008710m.g, Thhalv10022374m.g, Thhalv10012475m.g, Thhalv10016919m.g, Thhalv10001628m.g, Thhalv10002185m.g, Thhalv10024622m.g, Thhalv10026330m.g, Thhalv10001176m.g, Thhalv10007172m.g, Thhalv10019942m.g, Thhalv10008112m.g, Thhalv10007989m.g, Thhalv10029349m.g, Thhalv10018504m.g, Thhalv10020135m.g, Thhalv10023720m.g, Thhalv10009626m.g, Thhalv10005867m.g, Thhalv10019447m.g, Thhalv10017815m.g, Thhalv10013633m.g, Thhalv10007096m.g, Thhalv10003549m.g, Thhalv10010640m.g,
Thhalv10012739m.g, Thhalv10024760m.g, Thhalv10013874m.g, Thhalv10024323m.g, Thhalv10012452m.g, Thhalv10013431m.g, Thhalv10007217m.g, Thhalv10007482m.g, Thhalv10013987m.g, Thhalv10016997m.g, Thhalv10027852m.g, Thhalv10015584m.g, Thhalv10016760m.g, Thhalv10019056m.g, Thhalv10009712m.g, Thhalv10007611m.g, Thhalv10018415m.g, Thhalv10008683m.g, Thhalv10024030m.g, Thhalv10026295m.g, Thhalv10013220m.g, Thhalv10004446m.g, Thhalv10005015m.g, Thhalv10004678m.g, Thhalv10008586m.g,
Thhalv10021062m.g, Thhalv10004506m.g, Thhalv10013811m.g, Thhalv10003971m.g, Thhalv10020592m.g, Thhalv10022316m.g, Thhalv10001655m.g, Thhalv10010066m.g, Thhalv10015448m.g, Thhalv10006896m.g, Thhalv10003641m.g, Thhalv10000868m.g, Thhalv10015659m.g, Thhalv10012511m.g, Thhalv10025924m.g, Thhalv10005395m.g, Thhalv10017878m.g

Targets with a motif in a conserved element (577):
Thhalv10000069m.g, Thhalv10000153m.g, Thhalv10000180m.g, Thhalv10000267m.g, Thhalv10000296m.g, Thhalv10000305m.g, Thhalv10000312m.g, Thhalv10000357m.g, Thhalv10000553m.g, Thhalv10000640m.g, Thhalv10000677m.g, Thhalv10000690m.g, Thhalv10000737m.g, Thhalv10000798m.g, Thhalv10000811m.g, Thhalv10000899m.g, Thhalv10001012m.g, Thhalv10001017m.g, Thhalv10001110m.g, Thhalv10001166m.g, Thhalv10001284m.g, Thhalv10001347m.g, Thhalv10001355m.g, Thhalv10001383m.g, Thhalv10001426m.g,
Thhalv10001481m.g, Thhalv10001533m.g, Thhalv10001567m.g, Thhalv10001572m.g, Thhalv10001637m.g, Thhalv10001662m.g, Thhalv10001730m.g, Thhalv10001761m.g, Thhalv10001802m.g, Thhalv10001872m.g, Thhalv10001914m.g, Thhalv10001972m.g, Thhalv10002112m.g, Thhalv10002247m.g, Thhalv10002252m.g, Thhalv10002410m.g, Thhalv10002439m.g, Thhalv10002513m.g, Thhalv10002553m.g, Thhalv10002616m.g, Thhalv10002626m.g, Thhalv10002634m.g, Thhalv10002899m.g, Thhalv10002900m.g, Thhalv10003322m.g,
Thhalv10003379m.g, Thhalv10003678m.g, Thhalv10003694m.g, Thhalv10003696m.g, Thhalv10003709m.g, Thhalv10003741m.g, Thhalv10003757m.g, Thhalv10003773m.g, Thhalv10003818m.g, Thhalv10003886m.g, Thhalv10003889m.g, Thhalv10003918m.g, Thhalv10003974m.g, Thhalv10003992m.g, Thhalv10003995m.g, Thhalv10004095m.g, Thhalv10004156m.g, Thhalv10004246m.g, Thhalv10004268m.g, Thhalv10004299m.g, Thhalv10004329m.g, Thhalv10004376m.g, Thhalv10004400m.g, Thhalv10004455m.g, Thhalv10004507m.g,
Thhalv10004510m.g, Thhalv10004534m.g, Thhalv10004593m.g, Thhalv10004665m.g, Thhalv10004689m.g, Thhalv10004725m.g, Thhalv10004732m.g, Thhalv10004856m.g, Thhalv10004897m.g, Thhalv10004920m.g, Thhalv10004965m.g, Thhalv10004995m.g, Thhalv10005022m.g, Thhalv10005275m.g, Thhalv10005359m.g, Thhalv10005389m.g, Thhalv10005404m.g, Thhalv10005456m.g, Thhalv10005519m.g, Thhalv10005548m.g, Thhalv10005585m.g, Thhalv10005607m.g, Thhalv10005685m.g, Thhalv10005798m.g, Thhalv10005823m.g,
Thhalv10005825m.g, Thhalv10005855m.g, Thhalv10005868m.g, Thhalv10005872m.g, Thhalv10005888m.g, Thhalv10005901m.g, Thhalv10006006m.g, Thhalv10006045m.g, Thhalv10006074m.g, Thhalv10006199m.g, Thhalv10006311m.g, Thhalv10006321m.g, Thhalv10006399m.g, Thhalv10006464m.g, Thhalv10006474m.g, Thhalv10006494m.g, Thhalv10006502m.g, Thhalv10006512m.g, Thhalv10006527m.g, Thhalv10006531m.g, Thhalv10006549m.g, Thhalv10006597m.g, Thhalv10006609m.g, Thhalv10006651m.g, Thhalv10006694m.g,
Thhalv10006726m.g, Thhalv10006897m.g, Thhalv10006997m.g, Thhalv10007003m.g, Thhalv10007058m.g, Thhalv10007059m.g, Thhalv10007112m.g, Thhalv10007152m.g, Thhalv10007253m.g, Thhalv10007355m.g, Thhalv10007386m.g, Thhalv10007429m.g, Thhalv10007534m.g, Thhalv10007562m.g, Thhalv10007653m.g, Thhalv10007658m.g, Thhalv10007678m.g, Thhalv10007686m.g, Thhalv10007687m.g, Thhalv10007746m.g, Thhalv10007770m.g, Thhalv10007812m.g, Thhalv10007851m.g, Thhalv10007858m.g, Thhalv10007904m.g,
Thhalv10007910m.g, Thhalv10008007m.g, Thhalv10008032m.g, Thhalv10008055m.g, Thhalv10008157m.g, Thhalv10008261m.g, Thhalv10008279m.g, Thhalv10008330m.g, Thhalv10008345m.g, Thhalv10008475m.g, Thhalv10008533m.g, Thhalv10008648m.g, Thhalv10008650m.g, Thhalv10008656m.g, Thhalv10008688m.g, Thhalv10008728m.g, Thhalv10008841m.g, Thhalv10008849m.g, Thhalv10008943m.g, Thhalv10009091m.g, Thhalv10009125m.g, Thhalv10009264m.g, Thhalv10009293m.g, Thhalv10009298m.g, Thhalv10009311m.g,
Thhalv10009368m.g, Thhalv10009389m.g, Thhalv10009412m.g, Thhalv10009415m.g, Thhalv10009441m.g, Thhalv10009495m.g, Thhalv10009538m.g, Thhalv10009597m.g, Thhalv10009614m.g, Thhalv10009684m.g, Thhalv10009815m.g, Thhalv10009837m.g, Thhalv10009860m.g, Thhalv10009887m.g, Thhalv10009891m.g, Thhalv10009925m.g, Thhalv10009978m.g, Thhalv10010023m.g, Thhalv10010047m.g, Thhalv10010116m.g, Thhalv10010123m.g, Thhalv10010151m.g, Thhalv10010209m.g, Thhalv10010252m.g, Thhalv10010292m.g,
Thhalv10010293m.g, Thhalv10010382m.g, Thhalv10010429m.g, Thhalv10010455m.g, Thhalv10010489m.g, Thhalv10010561m.g, Thhalv10010598m.g, Thhalv10010721m.g, Thhalv10010840m.g, Thhalv10010925m.g, Thhalv10011005m.g, Thhalv10011017m.g, Thhalv10011032m.g, Thhalv10011110m.g, Thhalv10011192m.g, Thhalv10011247m.g, Thhalv10011281m.g, Thhalv10011358m.g, Thhalv10011410m.g, Thhalv10011447m.g, Thhalv10011531m.g, Thhalv10011695m.g, Thhalv10011725m.g, Thhalv10011729m.g, Thhalv10011736m.g,
Thhalv10011770m.g, Thhalv10011782m.g, Thhalv10011841m.g, Thhalv10011847m.g, Thhalv10011891m.g, Thhalv10011962m.g, Thhalv10012465m.g, Thhalv10012503m.g, Thhalv10012537m.g, Thhalv10012753m.g, Thhalv10012846m.g, Thhalv10012990m.g, Thhalv10013010m.g, Thhalv10013012m.g, Thhalv10013013m.g, Thhalv10013036m.g, Thhalv10013049m.g, Thhalv10013100m.g, Thhalv10013163m.g, Thhalv10013179m.g, Thhalv10013187m.g, Thhalv10013196m.g, Thhalv10013236m.g, Thhalv10013294m.g, Thhalv10013296m.g,
Thhalv10013395m.g, Thhalv10013425m.g, Thhalv10013447m.g, Thhalv10013492m.g, Thhalv10013607m.g, Thhalv10013765m.g, Thhalv10013786m.g, Thhalv10013801m.g, Thhalv10013817m.g, Thhalv10013918m.g, Thhalv10014011m.g, Thhalv10014270m.g, Thhalv10014286m.g, Thhalv10014378m.g, Thhalv10014410m.g, Thhalv10014454m.g, Thhalv10014468m.g, Thhalv10014482m.g, Thhalv10014488m.g, Thhalv10014525m.g, Thhalv10014744m.g, Thhalv10014804m.g, Thhalv10014822m.g, Thhalv10014872m.g, Thhalv10014946m.g,
Thhalv10014957m.g, Thhalv10015018m.g, Thhalv10015058m.g, Thhalv10015105m.g, Thhalv10015108m.g, Thhalv10015122m.g, Thhalv10015215m.g, Thhalv10015294m.g, Thhalv10015317m.g, Thhalv10015324m.g, Thhalv10015474m.g, Thhalv10015526m.g, Thhalv10015552m.g, Thhalv10015558m.g, Thhalv10015578m.g, Thhalv10015688m.g, Thhalv10015689m.g, Thhalv10015693m.g, Thhalv10015700m.g, Thhalv10015705m.g, Thhalv10015718m.g, Thhalv10015788m.g, Thhalv10015812m.g, Thhalv10015816m.g, Thhalv10015828m.g,
Thhalv10015927m.g, Thhalv10015984m.g, Thhalv10015991m.g, Thhalv10016051m.g, Thhalv10016225m.g, Thhalv10016288m.g, Thhalv10016325m.g, Thhalv10016341m.g, Thhalv10016355m.g, Thhalv10016400m.g, Thhalv10016460m.g, Thhalv10016495m.g, Thhalv10016509m.g, Thhalv10016594m.g, Thhalv10016604m.g, Thhalv10016649m.g, Thhalv10016702m.g, Thhalv10016715m.g, Thhalv10016778m.g, Thhalv10016836m.g, Thhalv10016847m.g, Thhalv10016947m.g, Thhalv10016949m.g, Thhalv10017008m.g, Thhalv10017020m.g,
Thhalv10017047m.g, Thhalv10017152m.g, Thhalv10017183m.g, Thhalv10017387m.g, Thhalv10017642m.g, Thhalv10017658m.g, Thhalv10017676m.g, Thhalv10017870m.g, Thhalv10017906m.g, Thhalv10017964m.g, Thhalv10017965m.g, Thhalv10018022m.g, Thhalv10018025m.g, Thhalv10018119m.g, Thhalv10018123m.g, Thhalv10018176m.g, Thhalv10018292m.g, Thhalv10018310m.g, Thhalv10018386m.g, Thhalv10018402m.g, Thhalv10018427m.g, Thhalv10018436m.g, Thhalv10018501m.g, Thhalv10018555m.g, Thhalv10018572m.g,
Thhalv10018609m.g, Thhalv10018626m.g, Thhalv10018676m.g, Thhalv10018686m.g, Thhalv10018757m.g, Thhalv10018794m.g, Thhalv10018798m.g, Thhalv10018809m.g, Thhalv10018857m.g, Thhalv10018862m.g, Thhalv10018872m.g, Thhalv10018919m.g, Thhalv10018986m.g, Thhalv10019066m.g, Thhalv10019083m.g, Thhalv10019130m.g, Thhalv10019178m.g, Thhalv10019196m.g, Thhalv10019200m.g, Thhalv10019289m.g, Thhalv10019380m.g, Thhalv10019463m.g, Thhalv10019489m.g, Thhalv10019495m.g, Thhalv10019533m.g,
Thhalv10019542m.g, Thhalv10019564m.g, Thhalv10019736m.g, Thhalv10019748m.g, Thhalv10019756m.g, Thhalv10019852m.g, Thhalv10019893m.g, Thhalv10019953m.g, Thhalv10020193m.g, Thhalv10020248m.g, Thhalv10020305m.g, Thhalv10020314m.g, Thhalv10020354m.g, Thhalv10020386m.g, Thhalv10020418m.g, Thhalv10020454m.g, Thhalv10020522m.g, Thhalv10020529m.g, Thhalv10020613m.g, Thhalv10020700m.g, Thhalv10020720m.g, Thhalv10020729m.g, Thhalv10020757m.g, Thhalv10020803m.g, Thhalv10020929m.g,
Thhalv10020930m.g, Thhalv10021074m.g, Thhalv10021115m.g, Thhalv10021294m.g, Thhalv10021307m.g, Thhalv10021376m.g, Thhalv10021403m.g, Thhalv10021478m.g, Thhalv10021547m.g, Thhalv10021610m.g, Thhalv10021668m.g, Thhalv10021689m.g, Thhalv10021756m.g, Thhalv10021768m.g, Thhalv10021809m.g, Thhalv10021824m.g, Thhalv10021851m.g, Thhalv10021916m.g, Thhalv10021990m.g, Thhalv10022028m.g, Thhalv10022031m.g, Thhalv10022085m.g, Thhalv10022124m.g, Thhalv10022127m.g, Thhalv10022216m.g,
Thhalv10022273m.g, Thhalv10022275m.g, Thhalv10022312m.g, Thhalv10022338m.g, Thhalv10022343m.g, Thhalv10022378m.g, Thhalv10022456m.g, Thhalv10022768m.g, Thhalv10022860m.g, Thhalv10022975m.g, Thhalv10023010m.g, Thhalv10023128m.g, Thhalv10023222m.g, Thhalv10023297m.g, Thhalv10023352m.g, Thhalv10023398m.g, Thhalv10023428m.g, Thhalv10023465m.g, Thhalv10023482m.g, Thhalv10023512m.g, Thhalv10023518m.g, Thhalv10023654m.g, Thhalv10023687m.g, Thhalv10023701m.g, Thhalv10023736m.g,
Thhalv10023803m.g, Thhalv10023900m.g, Thhalv10023946m.g, Thhalv10024075m.g, Thhalv10024141m.g, Thhalv10024247m.g, Thhalv10024287m.g, Thhalv10024310m.g, Thhalv10024474m.g, Thhalv10024481m.g, Thhalv10024538m.g, Thhalv10024552m.g, Thhalv10024592m.g, Thhalv10024600m.g, Thhalv10024607m.g, Thhalv10024619m.g, Thhalv10024709m.g, Thhalv10024711m.g, Thhalv10024721m.g, Thhalv10024773m.g, Thhalv10024776m.g, Thhalv10024828m.g, Thhalv10024870m.g, Thhalv10024884m.g, Thhalv10024901m.g,
Thhalv10024919m.g, Thhalv10024926m.g, Thhalv10024934m.g, Thhalv10024943m.g, Thhalv10025001m.g, Thhalv10025024m.g, Thhalv10025172m.g, Thhalv10025215m.g, Thhalv10025236m.g, Thhalv10025275m.g, Thhalv10025351m.g, Thhalv10025355m.g, Thhalv10025367m.g, Thhalv10025368m.g, Thhalv10025381m.g, Thhalv10025390m.g, Thhalv10025486m.g, Thhalv10025498m.g, Thhalv10025554m.g, Thhalv10025559m.g, Thhalv10025600m.g, Thhalv10025616m.g, Thhalv10025622m.g, Thhalv10025704m.g, Thhalv10025713m.g,
Thhalv10025753m.g, Thhalv10025757m.g, Thhalv10025825m.g, Thhalv10025862m.g, Thhalv10025912m.g, Thhalv10025943m.g, Thhalv10025977m.g, Thhalv10025984m.g, Thhalv10025988m.g, Thhalv10025989m.g, Thhalv10026083m.g, Thhalv10026088m.g, Thhalv10026127m.g, Thhalv10026139m.g, Thhalv10026220m.g, Thhalv10026226m.g, Thhalv10026298m.g, Thhalv10026455m.g, Thhalv10026460m.g, Thhalv10026476m.g, Thhalv10026680m.g, Thhalv10026799m.g, Thhalv10026850m.g, Thhalv10026920m.g, Thhalv10026942m.g,
Thhalv10026966m.g, Thhalv10027000m.g, Thhalv10027051m.g, Thhalv10027059m.g, Thhalv10027068m.g, Thhalv10027072m.g, Thhalv10027111m.g, Thhalv10027143m.g, Thhalv10027219m.g, Thhalv10027243m.g, Thhalv10027250m.g, Thhalv10027257m.g, Thhalv10027259m.g, Thhalv10027290m.g, Thhalv10027360m.g, Thhalv10027390m.g, Thhalv10027446m.g, Thhalv10027571m.g, Thhalv10027578m.g, Thhalv10027637m.g, Thhalv10027709m.g, Thhalv10027750m.g, Thhalv10027899m.g, Thhalv10027906m.g, Thhalv10027950m.g,
Thhalv10028372m.g, Thhalv10028388m.g, Thhalv10028420m.g, Thhalv10028435m.g, Thhalv10028502m.g, Thhalv10028513m.g, Thhalv10028524m.g, Thhalv10028532m.g, Thhalv10028585m.g, Thhalv10028599m.g, Thhalv10028712m.g, Thhalv10028811m.g, Thhalv10028823m.g, Thhalv10028843m.g, Thhalv10028859m.g, Thhalv10028866m.g, Thhalv10028871m.g, Thhalv10028969m.g, Thhalv10029066m.g, Thhalv10029156m.g, Thhalv10029163m.g, Thhalv10029217m.g, Thhalv10029297m.g, Thhalv10029299m.g, Thhalv10029309m.g,
Thhalv10029336m.g, Thhalv10029393m.g
